Lanosterol biosynthesis in Sylvia atricapilla

Class: Terpene metabolism. Proteins placed by automatic annotation (unreviewed entries).

Sub-pathway: lanosterol from farnesyl diphosphate
Step 1 of 3: squalene synthase (EC 2.5.1.21). Genes: Fdft1 (SYLATR_R06451, A0A7K7E0C6)
  2 (2E,6E)-farnesyl diphosphate + NADH + H(+) = squalene + 2 diphosphate + NAD(+) [RHEA:32299]
  2 (2E,6E)-farnesyl diphosphate + NADPH + H(+) = squalene + 2 diphosphate + NADP(+) [RHEA:32295]
  presqualene diphosphate + NADPH + H(+) = squalene + diphosphate + NADP(+) [RHEA:22232]
  2 (2E,6E)-farnesyl diphosphate = presqualene diphosphate + diphosphate [RHEA:22672]
  presqualene diphosphate + NADH + H(+) = squalene + diphosphate + NAD(+) [RHEA:22228]
Step 2 of 3: squalene monooxygenase (EC 1.14.14.17). Genes: Sqle (SYLATR_R10365, A0A7K7E544)
  squalene + reduced [NADPH--hemoprotein reductase] + O2 = (S)-2,3-epoxysqualene + oxidized [NADPH--hemoprotein reductase] + H2O + H(+) [RHEA:25282]
